MapMan bin: Protein modification > phosphorylation > protein tyrosine phosphatase (PTP) superfamily > atypical PTP phosphatase (PFA-DSP)
Species: Durio zibethinus
Database: MapMan bin assignment (PLAZA 5.0)
Identifier: 18.4.24.4
Parent bin: Protein modification > phosphorylation > protein tyrosine phosphatase (PTP) superfamily

Genes assigned to this bin (7):
- Duzib106G1471
- Duzib128G1540
- Duzib133G1472
- Duzib138G1065
- Duzib177G0655
- Duzib211G0128
- Duzib235G0405
